Folate Metabolism in Rhodococcus rhodnii NBRC 100604
Subsystem of EMBL GEMs Rhodococcus rhodnii NBRC 100604, a genome-scale metabolic model of Rhodococcus rhodnii NBRC 100604. It holds 15 reactions and 12 genes.
The model file names no subsystems; reactions are grouped by the subsystem or pathway that their identifiers have in BiGG, VMH, KEGG or MetaCyc, so a group may be only a fragment of its pathway.

1. Folate reductase (FOLR2), EC 1.5.1.3
   NADPH + Folate => 7,8-Dihydrofolate + NADP+  (cytosol)
   Genes: WP_010836931.1

2. Glycolaldehyde dehydrogenase (GCALDD), EC 1.2.1.21
   Glycolaldehyde + H2O + NAD+ => Glycolate + 2 H+ + NADH  (cytosol)
   Genes: WP_010840305.1 or WP_040772118.1

3. 2-amino-4-hydroxy-6-hydroxymethyldihydropteridine diphosphokinase (HPPK)
   ATP + 2 Amino 4 hydroxy 6 hydroxymethyl 7 8 dihydropteridine => AMP + H+ + 2 Amino 4 hydroxy 6 hydroxymethyl 7 8 dihydropteridine diphosphate  (cytosol)
   Genes: WP_010836426.1

4. Dihydropteroate synthase (FOLD3), EC 2.5.1.15
   4-Aminobenzoate + 2 Amino 4 hydroxy 6 hydroxymethyl 7 8 dihydropteridine diphosphate => Dihydropteroate + Diphosphate  (cytosol)
   Genes: WP_010836428.1 or WP_051111184.1

5. Aminomethyltransferase (FOMETRi), EC 2.1.2.10
   5-Formyltetrahydrofolate + H+ => H2O + 5,10-Methenyltetrahydrofolate  (cytosol)
   Genes: WP_010836594.1

6. Methenyltetrahydrofolate cyclohydrolase (MTHFC), EC 3.5.4.9
   H2O + 5,10-Methenyltetrahydrofolate <=> 10-Formyltetrahydrofolate + H+  (cytosol)
   Genes: WP_010839294.1

7. Formyltetrahydrofolate deformylase (FTHFD), EC 3.5.1.10
   10-Formyltetrahydrofolate + H2O => Formate + H+ + 5,6,7,8-Tetrahydrofolate  (cytosol)
   Genes: WP_010838011.1

8. Glycine Cleavage System (GLYCL), EC 2.1.2.10
   Glycine + NAD+ + 5,6,7,8-Tetrahydrofolate => CO2 + 5,10-Methylenetetrahydrofolate + NADH + Ammonium  (cytosol)
   Genes: WP_010836341.1

9. Methylenetetrahydrofolate dehydrogenase (NADP) (MTHFD), EC 1.5.1.5
   5,10-Methylenetetrahydrofolate + NADP+ <=> 5,10-Methenyltetrahydrofolate + NADPH  (cytosol)
   Genes: WP_010839294.1

10. Tetrahydrofolate aminomethyltransferase (THFAT), EC 2.1.2.10
   H2O + 5,10-Methenyltetrahydrofolate => 5-Formyltetrahydrofolate + H+  (cytosol)

11. 5 formethyltetrahydrofolate cyclo ligase (FTHFCL), EC 6.3.3.2
   5-Formyltetrahydrofolate + ATP => ADP + 5,10-Methenyltetrahydrofolate + Phosphate  (cytosol)
   Genes: WP_010837102.1

12. Methylenetetrahydrofolate dehydrogenase  NAD (MTHFD2i), EC 1.5.1.15
   5,10-Methylenetetrahydrofolate + NAD+ => 5,10-Methenyltetrahydrofolate + NADH  (cytosol)
   Genes: WP_010839294.1

13. 5,10-methylenetetrahydrofolate reductase (NADH) (MTHFR2), EC 1.5.1.20
   2 H+ + 5,10-Methylenetetrahydrofolate + NADH => 5-Methyltetrahydrofolate + NAD+  (cytosol)
   Genes: WP_010836552.1

14. 5,10-methylenetetrahydrofolate reductase (NADH) (MTHFR2_1), EC 1.5.1.20
   H+ + 5,10-Methylenetetrahydrofolate + NADH => 5-Methyltetrahydrofolate + NAD+  (cytosol)
   Genes: WP_010836552.1

15. 5 10 methylenetetrahydrofolatereductase  NADPH (MTHFR3), EC 1.5.1.20
   2 H+ + 5,10-Methylenetetrahydrofolate + NADPH => 5-Methyltetrahydrofolate + NADP+  (cytosol)
   Genes: WP_010836552.1

Genes: WP_010836428.1, WP_051111184.1, WP_010836931.1, WP_010836594.1, WP_010837102.1, WP_010838011.1, WP_010840305.1, WP_040772118.1, WP_010836341.1, WP_010836426.1, WP_010839294.1, WP_010836552.1